One subsystem of EMBL GEMs Dietzia alimentaria 72, a genome-scale metabolic model of Dietzia alimentaria 72: 15 reactions and 12 genes.
The model file names no subsystems; reactions are grouped by the subsystem or pathway that their identifiers have in BiGG, VMH, KEGG or MetaCyc, so a group may be only a fragment of its pathway.

reaction | equation | compartment | EC | gene rule | PMID
Folate reductase | NADPH + Folate => 7,8-Dihydrofolate + NADP+ | cytosol | 1.5.1.3 | WP_010541228.1 | -
Glycolaldehyde dehydrogenase | Glycolaldehyde + H2O + NAD+ => Glycolate + 2 H+ + NADH | cytosol | 1.2.1.21 | WP_010541048.1 | -
2-amino-4-hydroxy-6-hydroxymethyldihydropteridine diphosphokinase | ATP + 2 Amino 4 hydroxy 6 hydroxymethyl 7 8 dihydropteridine => AMP + H+ + 2 Amino 4 hydroxy 6 hydroxymethyl 7 8 dihydropteridine diphosphate | cytosol | - | WP_010540150.1 | -
Dihydropteroate synthase | 4-Aminobenzoate + 2 Amino 4 hydroxy 6 hydroxymethyl 7 8 dihydropteridine diphosphate => Dihydropteroate + Diphosphate | cytosol | 2.5.1.15 | WP_010540148.1 or WP_081477163.1 | -
Aminomethyltransferase | 5-Formyltetrahydrofolate + H+ => H2O + 5,10-Methenyltetrahydrofolate | cytosol | 2.1.2.10 | WP_010540544.1 | -
Methenyltetrahydrofolate cyclohydrolase | H2O + 5,10-Methenyltetrahydrofolate <=> 10-Formyltetrahydrofolate + H+ | cytosol | 3.5.4.9 | WP_010542073.1 | -
Formyltetrahydrofolate deformylase | 10-Formyltetrahydrofolate + H2O => Formate + H+ + 5,6,7,8-Tetrahydrofolate | cytosol | 3.5.1.10 | WP_010540912.1 | -
Glycine Cleavage System | Glycine + NAD+ + 5,6,7,8-Tetrahydrofolate => CO2 + 5,10-Methylenetetrahydrofolate + NADH + Ammonium | cytosol | 2.1.2.10 | WP_010541860.1 | -
Methylenetetrahydrofolate dehydrogenase (NADP) | 5,10-Methylenetetrahydrofolate + NADP+ <=> 5,10-Methenyltetrahydrofolate + NADPH | cytosol | 1.5.1.5 | WP_010542073.1 | -
Tetrahydrofolate aminomethyltransferase | H2O + 5,10-Methenyltetrahydrofolate => 5-Formyltetrahydrofolate + H+ | cytosol | 2.1.2.10 | - | -
5 formethyltetrahydrofolate cyclo ligase | 5-Formyltetrahydrofolate + ATP => ADP + 5,10-Methenyltetrahydrofolate + Phosphate | cytosol | 6.3.3.2 | WP_010542310.1 | -
Methylenetetrahydrofolate dehydrogenase  NAD | 5,10-Methylenetetrahydrofolate + NAD+ => 5,10-Methenyltetrahydrofolate + NADH | cytosol | 1.5.1.15 | WP_010541136.1 or WP_010542073.1 | -
5,10-methylenetetrahydrofolate reductase (NADH) | 2 H+ + 5,10-Methylenetetrahydrofolate + NADH => 5-Methyltetrahydrofolate + NAD+ | cytosol | 1.5.1.20 | WP_010540575.1 | -
5,10-methylenetetrahydrofolate reductase (NADH) | H+ + 5,10-Methylenetetrahydrofolate + NADH => 5-Methyltetrahydrofolate + NAD+ | cytosol | 1.5.1.20 | WP_010540575.1 | -
5 10 methylenetetrahydrofolatereductase  NADPH | 2 H+ + 5,10-Methylenetetrahydrofolate + NADPH => 5-Methyltetrahydrofolate + NADP+ | cytosol | 1.5.1.20 | WP_010540575.1 | -

Genes: WP_010540148.1, WP_081477163.1, WP_010541228.1, WP_010540544.1, WP_010542310.1, WP_010540912.1, WP_010541048.1, WP_010541860.1, WP_010540150.1, WP_010542073.1, WP_010541136.1, WP_010540575.1

Subsystem: Folate Metabolism